Organism: Homo sapiens

Components:
- WIZ (Protein Wiz, UniProt O95785)
- MIER2 (Mesoderm induction early response protein 2, UniProt Q8N344)
- CDYL2 (Chromodomain Y-like protein 2, UniProt Q8N8U2)
- GAGE2D (G antigen 2D, UniProt Q9UEU5)

hu.MAP: huMAP3_02948.1
Evidence: machine learning method evidence used in automatic assertion (ECO:0008004)

Complex: Predicted complex CDYL2-GAGE2D-MIER2-WIZ
Complex Portal accession: CPX-14358